Organism: Stenotrophomonas chelatiphaga. Proteins placed by automatic annotation (unreviewed entries).

Other members. Genes: lspA (ABB28_14415, A0A0R0CT60)

Pathway: lipoprotein biosynthesis (signal peptide cleavage) (protein modification) in Stenotrophomonas chelatiphaga.
